EMBL GEMs Pseudarthrobacter chlorophenolicus A6, a genome-scale metabolic model of Pseudarthrobacter chlorophenolicus A6: subsystems with one or two reactions
The model file names no subsystems; reactions are grouped by the subsystem or pathway that their identifiers have in BiGG, VMH, KEGG or MetaCyc, so a group may be only a fragment of its pathway.

1. 3-oxoadipyl-CoA thiolase, EC 2.3.1.174
   CoA + 3-Oxoadipyl-CoA -> Acetyl-CoA + Succinyl-CoA  (cytosol)
   Genes: WP_015938220.1
Subsystem: Benzoate degradation

1. 4-Aminobutyraldehyde:NAD+ oxidoreductase, EC 1.2.1.3
   4-Aminobutanal + H2O + NADP+ -> 4-Aminobutanoate + 2 H+ + NADPH  (cytosol)
   Genes: WP_015937949.1
Subsystem: Urea cycle and metabolism of amino groups

1. Phosphoacetylglucosamine mutase, EC 5.4.2.3
   N-Acetyl-D-glucosamine 6-phosphate <-> N-Acetyl-D-glucosamine 1-phosphate  (cytosol)
   Genes: WP_015937799.1
Subsystem: Aminosugars metabolism

1. Acetyl-CoA synthase (propionate), EC 6.2.1.17
   ATP + CoA + Propionate (n-C3:0) -> AMP + Propanoyl-CoA + Diphosphate  (cytosol)
   Genes: WP_015936736.1 or WP_015938325.1
2. (S)-Methylmalonate semialdehyde:NAD+ oxidoreductase (CoA-propanoylating), EC 1.2.1.27
   CoA + NAD+ + (S)-Methylmalonate semialdehyde -> CO2 + NADH + Propanoyl-CoA  (cytosol)
   Genes: WP_015936158.1
Subsystem: Propanoate metabolism

1. Adenylate kinase (d form)
   DAMP + DATP <-> 2 DADP  (cytosol)
   Genes: WP_015937836.1
2. Sulfate adenylyltransferase, EC 2.7.7.4
   ATP + H+ + Sulfate -> Adenosine 5'-phosphosulfate + Diphosphate  (cytosol)
   Genes: WP_015937978.1 and WP_095205669.1
Subsystem: Nucleotides

1. 4 amino 5 hydroxymethyl 2 methylpyrimidine synthetase
   5-amino-1-(5-phospho-D-ribosyl)imidazole + 2 H+ -> 4-Amino-5-hydroxymethyl-2-methylpyrimidine + Glycolaldehyde + Phosphate  (cytosol)
   Genes: WP_015937408.1
Subsystem: Thiamine metabolism

1. 4 amino 5 hydroxymethyl 2 methylpyrimidine synthetase
   5-amino-1-(5-phospho-D-ribosyl)imidazole + H2O -> 4-Amino-5-hydroxymethyl-2-methylpyrimidine + Glycolaldehyde + 0.5 O2 + Phosphate  (cytosol)
   Genes: WP_015937408.1
Subsystem: Coenzymes and prosthetic groups

1. Phosphoribosylaminoimidazole carboxylase, EC 4.1.1.21
   5-amino-1-(5-phospho-D-ribosyl)imidazole + CO2 <-> 5-amino-1-(5-phospho-D-ribosyl)imidazole-4-carboxylate + H+  (cytosol)
   Genes: (WP_015936038.1 and WP_015936474.1) or (WP_015936473.1 and WP_015936474.1)
Subsystem: IMP Biosynthesis

1. Alcohol dehydrogenase Propanal, EC 1.1.1.202
   H+ + NADH + Propanal <-> NAD+ + 1-Propanol  (cytosol)
   Genes: WP_009358118.1
2. Methylmalonate-semialdehyde dehydrogenase (propanol), EC 1.2.1.87
   CoA + NAD+ + Propanal <-> H+ + NADH + Propanoyl-CoA  (cytosol)
   Genes: WP_015935854.1
Subsystem: 1 2 Propanediol Catabolism

1. Allantoin transport in via proton symport
   Allantoin [extracellular space] + H+ [extracellular space] <-> Allantoin [cytosol] + H+ [cytosol]
   Genes: WP_015938349.1
2. Nucleoside diphosphate kinase  ATPIDP, EC 2.7.4.6
   ATP + IDP -> ADP + ITP  (cytosol)
   Genes: WP_015937334.1
Subsystem: Purine metabolism

1. S-adenosylmethione:2-demthylmenaquinone methyltransferase (menaquinone 8)
   2-Demethylmenaquinone 8 + S-Adenosyl-L-methionine + H+ -> S-Adenosyl-L-homocysteine + Menaquinol 8  (cytosol)
   Genes: WP_015937988.1
Subsystem: Ubiquinone Biosynthesis

1. Amylose hydrolysis by alpha-1,4-amylase
   199 H2O + Amylose (n=300 repeat units, alpha-1,4-glc) -> 100 D-Glucose + 100 Maltose  (extracellular space)
   Genes: WP_015936080.1
Subsystem: Starch metabolism

1. B alanine pyruvate aminotransferase, EC 2.6.1.18
   Beta-Alanine + Pyruvate <-> L-Alanine + Malonate semialdehyde  (cytosol)
Subsystem: beta-Alanine metabolism

1. L-arginine transport via ABC system, EC 3.6.3.21
   ATP [cytosol] + H2O [cytosol] + L-Arginine [extracellular space] -> ADP [cytosol] + L-Arginine [cytosol] + H+ [cytosol] + Phosphate [cytosol]
   Genes: WP_015937660.1 and WP_015937990.1 and WP_015937992.1
Subsystem: ATP-driven transport

1. Betaine-aldehyde dehydrogenase, EC 1.2.1.8
   Betaine aldehyde + H2O + NAD+ -> Glycine betaine + 2 H+ + NADH  (cytosol)
   Genes: WP_012630824.1 or WP_015938486.1 or WP_015938645.1 or WP_015938835.1
2. Glycine-cleavage complex, EC 1.4.4.2
   Glycine + H+ + Lipoylprotein -> CO2 + S Aminomethyldihydrolipoylprotein  (cytosol)
   Genes: WP_043794393.1
Subsystem: Glycine, serine and threonine metabolism

1. Betaine-aldehyde dehydrogenase, EC 1.2.1.8
   Betaine aldehyde + H2O + NADP+ -> Glycine betaine + 2 H+ + NADPH  (cytosol)
   Genes: WP_012630824.1 or WP_015938486.1 or WP_015938645.1
Subsystem: Alternate Carbon and Nitrogen source, Amines and Polyamines Metabolism

1. Catechol 2 3 dioxygenase, EC 1.13.11.2
   O2 + Catechol -> 2-Hydroxymuconate semialdehyde  (cytosol)
   Genes: WP_015938694.1
2. 2 hydroxymuconic semi aldehyde, EC 3.7.1.9
   H2O + 2-Hydroxymuconate semialdehyde -> Formate + 2 H+ + 2-Oxopent-4-enoate  (cytosol)
   Genes: WP_015936288.1
Subsystem: Aromatic Compounds Degradation, Toluene Pathway

1. Choline dehydrogenase, EC 1.1.1.1
   Choline + NAD+ -> Betaine aldehyde + H+ + NADH  (cytosol)
   Genes: WP_012623564.1 or WP_015938644.1 or WP_015938836.1
2. D amino acid oxidase, EC 1.4.3.3
   D-Alanine + H2O + O2 -> Hydrogen peroxide + Ammonium + Pyruvate  (cytosol)
   Genes: WP_015937679.1
Subsystem: Other Amino Acid Metabolism

1. 2-dehydro-3-deoxy-D-gluconate transport via proton symport, reversible
   2-Dehydro-3-deoxy-D-gluconate [extracellular space] + H+ [extracellular space] <-> 2-Dehydro-3-deoxy-D-gluconate [cytosol] + H+ [cytosol]
   Genes: WP_015936937.1
2. D sorbitol transport in via proton symport
   H+ [extracellular space] + D-Sorbitol [extracellular space] -> H+ [cytosol] + D-Sorbitol [cytosol]
   Genes: WP_015936009.1
Subsystem: Secondary transporters

1. Dihydroneopterin aldolase
   Dihydroneopterin -> Glycolaldehyde + 2 Amino 4 hydroxy 6 hydroxymethyl 7 8 dihydropteridine  (cytosol)
2. PABB, EC 2.6.1.85
   Chorismate + Ammonium -> 4-amino-4-deoxychorismate + H2O  (cytosol)
   Genes: WP_043794874.1
Subsystem: Folate biosynthesis

1. DHORD3, EC 1.3.3.1
   (S)-Dihydroorotate + Menaquinone 6 <-> Orotate + Menaquinol 6  (cytosol)
   Genes: WP_015937151.1
Subsystem: UTP/CTP de novo Synthesis

1. GTP cyclohydrolase II
   GTP + 3 H2O -> Formate + 2 H+ + Diphosphate + 2 5 Diamino 6 hydroxy 4 5 phosphoribosylamino pyrimidine  (cytosol)
   Genes: WP_015936878.1 or WP_015936879.1 or WP_015936972.1
2. Diaminohydroxyphosphoribosylaminopyrimidine deaminase
   H+ + H2O + 2 5 Diamino 6 hydroxy 4 5 phosphoribosylamino pyrimidine -> 5-Amino-6-(5'-phosphoribosylamino)uracil + Ammonium  (cytosol)
   Genes: WP_015936876.1
Subsystem: Riboflavin metabolism

1. Formate dehydrogenase, EC 1.2.1.2
   Formate + NAD+ -> CO2 + NADH  (cytosol)
   Genes: WP_015938620.1 and WP_050767113.1
Subsystem: Methane metabolism

1. FMN dependent monooxygenase  hexanesulfonate
   O2 + Flavin mononucleotide reduced + Hexanesulfonate -> FMN + H+ + H2O + Sulfite + Hexanal  (cytosol)
   Genes: WP_015938689.1
2. FMN dependent monooxygenase  taurine
   O2 + Taurine + Flavin mononucleotide reduced -> FMN + H+ + H2O + Sulfite + Aminoacetaldehyde  (cytosol)
   Genes: WP_015938689.1
Subsystem: Phosphate and sulfur

1. Glycine cleavage complex, EC 2.1.2.10
   5,6,7,8-Tetrahydrofolate + S Aminomethyldihydrolipoylprotein -> 5,10-Methylenetetrahydrofolate + Ammonium + Dihydrolipolprotein  (cytosol)
   Genes: WP_015935763.1 or WP_015936101.1
Subsystem: One carbon pool by folate

1. Glucan hydrolysis by beta-1,4- and beta-1,3 glucosidase
   3 H2O + Beta-1,3/1,4-glucan (Barley, n=4, Glc beta1->3,4 Glc) -> 4 D-Glucose  (cytosol)
   Genes: WP_012630997.1
2. Glucan hydrolysis by beta-1,4- and beta-1,3 glucosidase
   5 H2O + Beta-1,3/1,4-glucan (Barley, n=6, Glc beta1->3,4 Glc) -> 6 D-Glucose  (cytosol)
   Genes: WP_012630997.1
Subsystem: Glucan Metabolism

1. Glycogen hydrolysis by samylases
   1124 H2O + Glycogen (n=1500 repeat units) (glc alpha 1,4/6 glc) -> 750 D-Glucose + 375 Maltose  (extracellular space)
   Genes: WP_015936080.1
Subsystem: Glycogen Metabolism

1. Glyoxalase I; Ni-dependent, EC 4.4.1.5
   (R)-S-Lactoylglutathione <-> Reduced glutathione + Methylglyoxal  (cytosol)
Subsystem: Calvin cycle/Pentose phosphate pathway

1. Glutathione peridoxase, EC 1.11.1.9
   2 Reduced glutathione + Hydrogen peroxide -> Oxidized glutathione + 2 H2O  (cytosol)
   Genes: WP_043794416.1
Subsystem: Glutathione metabolism

1. Isocitrate transport inout via proton symport
   H+ [extracellular space] + Isocitrate [extracellular space] <-> H+ [cytosol] + Isocitrate [cytosol]
   Genes: WP_015936561.1
Subsystem: ICIT transport

1. B-ketoacyl synthetase (palmitate, n-C16:0), EC 2.3.1.85
   Acetyl-CoA + 20 H+ + 7 Malonyl-CoA + 14 NADPH -> 7 CO2 + 8 CoA + 6 H2O + Hexadecanoate (n-C16:0) + 14 NADP+  (cytosol)
   Genes: WP_015937392.1 and WP_015937544.1
Subsystem: Fatty acid elongation

1. Potassium transport out via proton antiport
   Potassium [cytosol] + H+ [extracellular space] -> H+ [cytosol] + Potassium [extracellular space]
   Genes: WP_015938807.1 or WP_015938808.1 or WP_015938809.1 or WP_015938812.1
2. Nitrite transport, extracellular
   Nitrite [cytosol] -> Nitrite [extracellular space]
   Genes: WP_015936527.1
Subsystem: Channel-type facilitator

1. Laminaribiase
   H2O + Laminaribiose -> 2 D-Glucose  (cytosol)
   Genes: WP_012630997.1
Subsystem: Laminarine Metabolism

1. Mehler reaction, EC 1.6.3.2
   H+ + NADPH + 0.5 O2 -> H2O + NADP+  (cytosol)
   Genes: WP_012623561.1
Subsystem: Photosynthesis

1. Myo Inositol 1 phosphate synthase, EC 5.5.1.4
   D-Glucose 6-phosphate -> 1D-myo-Inositol 1-phosphate  (cytosol)
   Genes: WP_015936292.1 or WP_015937789.1
Subsystem: Inositol phosphate metabolism

1. Methylmalonate-semialdehyde dehydrogenase (malonic semialdehyde), EC 1.2.1.27
   CoA + Malonate semialdehyde + NAD+ -> Acetyl-CoA + CO2 + NADH  (cytosol)
   Genes: WP_015935854.1 or WP_015936158.1
Subsystem: Inositol Metabolism

1. MOTS
   Maltoheptaose -> Maltooligosyltrehalose  (cytosol)
   Genes: WP_015937792.1
2. MOTH
   H2O + Maltooligosyltrehalose -> Maltopentaose + Trehalose  (cytosol)
   Genes: WP_015937791.1
Subsystem: Sugar Metabolism

1. NAPRTase, EC 2.4.2.11
   H+ + Nicotinate + 5-Phospho-alpha-D-ribose 1-diphosphate -> Nicotinate D-ribonucleotide + Diphosphate  (cytosol)
   Genes: WP_015937497.1
Subsystem: Nicotinate and nicotinamide metabolism

1. Ammomnium proton dissociation
   H+ + Ammonia <-> Ammonium  (cytosol)
   Genes: none (spontaneous)
Subsystem: Other

1. Nucleoside-triphosphatase (ATP), EC 3.6.4.9
   ATP + H2O -> ADP + H+ + Phosphate  (cytosol)
   Genes: WP_012630800.1 or WP_015937111.1 or WP_015937564.1 or WP_015938771.1
2. ATP maintenance requirement, EC 3.6.1.15, 3.6.1.3, 3.6.1.5
   ATP + H2O -> ADP + H+ + Phosphate  (cytosol)
   Genes: none (spontaneous)
Subsystem: Biomass and maintenance functions

1. Pyruvate dehydrogenase (lipoamide), EC 1.2.4.1
   H+ + Pyruvate + Lipoamide -> CO2 + S-Acetyldihydrolipoamide  (cytosol)
   Genes: WP_015936613.1 and WP_015938065.1
2. Pyruvate dehydrogenase (dihydrolipoamide) reversible, EC 2.3.1.12
   CoA + S-Acetyldihydrolipoamide <-> Acetyl-CoA + Dihydrolipoamide  (cytosol)
Subsystem: Gluconeogenesis

1. Polyphosphate kinase
   ATP + Diphosphate -> ADP + Inorganic triphosphate  (cytosol)
   Genes: WP_015937727.1 or WP_015937887.1
2. Polyphosphate kinase
   ATP + Phosphate -> ADP + Diphosphate  (cytosol)
   Genes: WP_015937727.1
Subsystem: Respiration

1. 4'-Phosphopantothenate:L-cysteine ligase, EC 6.3.2.5
   D-4'-Phosphopantothenate + ATP + L-Cysteine -> N-((R)-4-Phosphopantothenoyl)-L-cysteine + AMP + H+ + Diphosphate  (cytosol)
   Genes: WP_015937187.1
Subsystem: CoA Biosynthesis

1. Pyridoxine oxidase, EC 1.4.3.5
   O2 + Pyridoxine -> Hydrogen peroxide + Pyridoxal  (cytosol)
   Genes: WP_015936714.1
Subsystem: Vitamin B6 metabolism

1. Pyridoxal oxidase, EC 1.4.3.5
   2 Hydrogen peroxide + Pyridoxamine -> 2 H2O + Ammonium + 0.5 O2 + Pyridoxal  (cytosol)
   Genes: WP_015936714.1
Subsystem: Pyridoxine Metabolism

1. Raffinose hydrolyzing enzyme, EC 3.2.1.26
   H2O + Raffinose -> D-Fructose + Melibiose  (cytosol)
   Genes: WP_015938423.1 or WP_015938940.1
Subsystem: Raffinose Metabolism

1. Raffinose hydrolase, EC 3.2.1.26
   H2O + Raffinose -> D-Fructose + Melibiose  (periplasm)
   Genes: WP_015938940.1
Subsystem: Alternate Carbon source

1. SHCHCS
   Isochorismate + Succinic semialdehyde -> 2-Succinyl-6-hydroxy-2,4-cyclohexadiene-1-carboxylate + Pyruvate  (cytosol)
   Genes: WP_081434846.1
2. SHCHF2
   Fe2+ + Sirohydrochlorin 2 -> 2 H+ + Siroheme  (cytosol)
   Genes: WP_015937973.1
Subsystem: Cofactor Metabolism

1. Succinyl-coA reductase (NADPH), EC 1.2.1.76
   H+ + NADPH + Succinyl-CoA <-> CoA + NADP+ + Succinic semialdehyde  (cytosol)
   Genes: WP_015936491.1
Subsystem: Oxidoreduction of electron transfer metabolites

1. DTDP-4-dehydrorhamnose reductase, EC 1.1.1.133
   DTDP-L-rhamnose + NADP+ <-> DTDP-4-dehydro-6-deoxy-L-mannose + H+ + NADPH  (cytosol)
   Genes: WP_015937589.1
Subsystem: Lipopolysaccharide biosynthesis

1. Hydrogen peroxide reductase (thioredoxin), EC 1.11.1.16
   Hydrogen peroxide + Reduced thioredoxin -> 2 H2O + Oxidized thioredoxin  (cytosol)
   Genes: (WP_015937462.1 and WP_015939073.1) or (WP_015937462.1 and WP_085931232.1)
Subsystem: Cofactor and Prosthetic Group Metabolism

1. Tryptophan transaminase, EC 2.6.1.27
   2-Oxoglutarate + L-Tryptophan <-> L-Glutamate + Indolepyruvate  (cytosol)
   Genes: WP_015936974.1 or WP_015937714.1 or WP_015937993.1 or WP_043793863.1 or WP_043794250.1
Subsystem: Tryptophan metabolism

1. Urease, EC 3.5.1.5
   2 H+ + H2O + Urea -> CO2 + 2 Ammonium  (cytosol)
   Genes: (WP_015935616.1 and WP_015935617.1 and WP_015935618.1) or (WP_015935616.1 and WP_015935617.1 and WP_015935618.1 and WP_015935619.1 and WP_015935621.1 and WP_015935622.1 and WP_043794347.1)
Subsystem: UREA CYCLE